Nucleotide Salvage Pathway in Campylobacter insulaenigrae NCTC 12927
Subsystem of EMBL GEMs Campylobacter insulaenigrae NCTC 12927, a genome-scale metabolic model of Campylobacter insulaenigrae NCTC 12927. It holds 42 reactions and 16 genes.
The model file names no subsystems; reactions are grouped by the subsystem or pathway that their identifiers have in BiGG, VMH, KEGG or MetaCyc, so a group may be only a fragment of its pathway.

1. Adenosine deaminase, EC 3.5.4.4
   Adenosine + H+ + H2O => Inosine + Ammonium  (cytosol)
   Genes: CINS_RS00030

2. Insosine kinase, EC 2.7.1.73
   ATP + Inosine => ADP + H+ + IMP  (cytosol)

3. Adenylate kinase, EC 2.7.4.3
   AMP + ATP <=> 2 ADP  (cytosol)
   Genes: CINS_RS03105

4. Adenine phosphoribosyltransferase, EC 2.4.2.8
   Adenine + 5-Phospho-alpha-D-ribose 1-diphosphate => AMP + Diphosphate  (cytosol)
   Genes: apt

5. Ap4A synthetase, EC 2.7.7
   2 ATP + H+ => P1,P4-Bis(5'-adenosyl) tetraphosphate + Diphosphate  (cytosol)
   Genes: lysS

6. Ap4A hydrolase, EC 3.6.1.41
   P1,P4-Bis(5'-adenosyl) tetraphosphate + H2O => 2 ADP + 2 H+  (cytosol)

7. ATP amine hydrolysis (spontaneous), EC 3.5.4.18
   ATP + H+ + H2O => ITP + Ammonium  (cytosol)
   Genes: none (spontaneous)

8. Nucleoside triphosphate pyrophosphorylase (itp), EC 3.6.1.8
   H2O + ITP => H+ + IMP + Diphosphate  (cytosol)
   Genes: rdgB

9. Deoxyadenylate kinase, EC 2.7.4.3
   ATP + DAMP <=> ADP + DADP  (cytosol)
   Genes: CINS_RS03105 or CINS_RS04845

10. Nucleoside-diphosphate kinase (ATP:dADP), EC 2.7.4.6
   ATP + DADP <=> ADP + DATP  (cytosol)
   Genes: ndk

11. GTP amine hydrolysis (spontaneous)
   GTP + H+ + H2O => Ammonium + XTP  (cytosol)
   Genes: none (spontaneous)

12. Nucleoside triphosphate pyrophosphorylase (xtp), EC 3.6.1.66
   H2O + XTP => H+ + Diphosphate + Xanthosine 5'-phosphate  (cytosol)
   Genes: rdgB

13. Guanine phosphoribosyltransferase, EC 2.4.2.8
   Guanine + 5-Phospho-alpha-D-ribose 1-diphosphate => GMP + Diphosphate  (cytosol)
   Genes: CINS_RS02050

14. Guanylate kinase (GMP:ATP), EC 2.7.4.8
   ATP + GMP <=> ADP + GDP  (cytosol)
   Genes: CINS_RS05240

15. Hypoxanthine phosphoribosyltransferase (Hypoxanthine), EC 2.4.2.8
   Hypoxanthine + 5-Phospho-alpha-D-ribose 1-diphosphate => IMP + Diphosphate  (cytosol)
   Genes: CINS_RS02050

16. Nucleoside-diphosphate kinase (ATP:GDP), EC 2.7.4.6
   ATP + GDP <=> ADP + GTP  (cytosol)
   Genes: ndk

17. Nucleoside-diphosphate kinase (ATP:UDP), EC 2.7.4.6
   ATP + UDP <=> ADP + UTP  (cytosol)
   Genes: ndk

18. Nucleoside-diphosphate kinase (ATP:CDP), EC 2.7.4.6
   ATP + CDP <=> ADP + CTP  (cytosol)
   Genes: ndk

19. Ribonucleoside triphosphate reductase  CTP, EC 1.17.4.2
   CTP + Reduced thioredoxin => DCTP + H2O + Oxidized thioredoxin  (cytosol)

20. DCTP deaminase, EC 3.5.4.13
   DCTP + H+ + H2O => DUTP + Ammonium  (cytosol)
   Genes: dcd

21. Nucleoside-diphosphate kinase (ATP:dUDP), EC 2.7.4.6
   ATP + DUDP <=> ADP + DUTP  (cytosol)
   Genes: ndk

22. Nucleoside-diphosphate kinase (ATP:dCDP), EC 2.7.4.6
   ATP + DCDP <=> ADP + DCTP  (cytosol)
   Genes: ndk

23. Nicotinate-nucleotide adenylyltransferase, EC 2.7.7.18
   ATP + H+ + Nicotinate D-ribonucleotide <=> Deamino-NAD+ + Diphosphate  (cytosol)
   Genes: nadD

24. 5'-nucleotidase (CMP), EC 3.1.3.91
   CMP + H2O => Cytidine + Phosphate  (cytosol)

25. Cytidine deaminase, EC 3.5.4.5
   Cytidine + H+ + H2O => Ammonium + Uridine  (cytosol)

26. Uridine kinase (GTP:Uridine), EC 2.7.1.48
   GTP + Uridine => GDP + H+ + UMP  (cytosol)

27. UMP kinase, EC 2.7.4.4
   ATP + UMP <=> ADP + UDP  (cytosol)
   Genes: pyrH

28. Pyruvate kinase(2), EC 2.7.1.40
   H+ + Phosphoenolpyruvate + UDP => Pyruvate + UTP  (cytosol)
   Genes: pyk

29. Pyruvate kinase(3), EC 2.7.1.40
   GDP + H+ + Phosphoenolpyruvate => GTP + Pyruvate  (cytosol)
   Genes: pyk

30. Pyruvate kinase(4), EC 2.7.1.40
   CDP + H+ + Phosphoenolpyruvate => CTP + Pyruvate  (cytosol)
   Genes: pyk

31. Ribonucleoside-diphosphate reductase (ADP), EC 1.17.4.1
   ADP + Reduced thioredoxin => DADP + H2O + Oxidized thioredoxin  (cytosol)
   Genes: CINS_RS00130 and CINS_RS07220

32. Ribonucleoside-diphosphate reductase (GDP), EC 1.17.4.1
   GDP + Reduced thioredoxin => DGDP + H2O + Oxidized thioredoxin  (cytosol)
   Genes: CINS_RS00130 and CINS_RS07220

33. Deoxyguanylate kinase (dGMP:ATP), EC 2.7.4.8
   ATP + DGMP <=> ADP + DGDP  (cytosol)
   Genes: CINS_RS05240

34. Nucleoside-diphosphate kinase (ATP:dGDP), EC 2.7.4.6
   ATP + DGDP <=> ADP + DGTP  (cytosol)
   Genes: ndk

35. Nucleoside triphosphate pyrophosphorylase (dgtp), EC 3.6.1.19
   DGTP + H2O => DGMP + H+ + Diphosphate  (cytosol)

36. Ribonucleoside-diphosphate reductase (CDP), EC 1.17.4.1
   CDP + Reduced thioredoxin => DCDP + H2O + Oxidized thioredoxin  (cytosol)
   Genes: CINS_RS00130 and CINS_RS07220

37. Ribonucleoside-diphosphate reductase (UDP), EC 1.17.4.1
   Reduced thioredoxin + UDP => DUDP + H2O + Oxidized thioredoxin  (cytosol)
   Genes: CINS_RS00130 and CINS_RS07220

38. Uridylate kinase (dUMP), EC 2.7.4.9
   ATP + DUMP <=> ADP + DUDP  (cytosol)
   Genes: tmk

39. Thymidine kinase (ATP:thymidine), EC 2.7.1.21
   ATP + Thymidine => ADP + DTMP + H+  (cytosol)
   Genes: tmk

40. DTMP kinase, EC 2.7.4.9
   ATP + DTMP <=> ADP + DTDP  (cytosol)
   Genes: tmk

41. Nucleoside-diphosphate kinase (ATP:dTDP), EC 2.7.4.6
   ATP + DTDP <=> ADP + DTTP  (cytosol)
   Genes: ndk

42. Xanthine phosphoribosyltransferase, EC 2.4.2.8
   5-Phospho-alpha-D-ribose 1-diphosphate + Xanthine => Diphosphate + Xanthosine 5'-phosphate  (cytosol)
   Genes: CINS_RS02050